One subsystem of EMBL GEMs Occidentia massiliensis Os18, a genome-scale metabolic model of Occidentia massiliensis Os18: 66 reactions and 10 genes.
The model file names no subsystems; reactions are grouped by the subsystem or pathway that their identifiers have in BiGG, VMH, KEGG or MetaCyc, so a group may be only a fragment of its pathway.

1. 2-Acyl-sn-glycero-3-phosphoethanolamine (n-C12:0) transporter via facilitated diffusion (periplasm)
   2-Acyl-sn-glycero-3-phosphoethanolamine (n-C12:0) [periplasm] -> 2-Acyl-sn-glycero-3-phosphoethanolamine (n-C12:0) [cytosol]

2. 2-Acyl-sn-glycero-3-phosphoethanolamine (n-C14:0) transporter via facilitated diffusion (periplasm)
   2-Acyl-sn-glycero-3-phosphoethanolamine (n-C14:0) [periplasm] -> 2-Acyl-sn-glycero-3-phosphoethanolamine (n-C14:0) [cytosol]

3. 2-Acyl-sn-glycero-3-phosphoethanolamine (n-C14:1) transporter via facilitated diffusion (periplasm)
   2-Acyl-sn-glycero-3-phosphoethanolamine (n-C14:1) [periplasm] -> 2-Acyl-sn-glycero-3-phosphoethanolamine (n-C14:1) [cytosol]

4. 2-Acyl-sn-glycero-3-phosphoethanolamine (n-C16:1) transporter via facilitated diffusion (periplasm)
   2-Acyl-sn-glycero-3-phosphoethanolamine (n-C16:1) [periplasm] -> 2-Acyl-sn-glycero-3-phosphoethanolamine (n-C16:1) [cytosol]

5. 2-Acyl-sn-glycero-3-phosphoethanolamine (n-C18:1) transporter via facilitated diffusion (periplasm)
   2-Acyl-sn-glycero-3-phosphoethanolamine (n-C18:1) [periplasm] -> 2-Acyl-sn-glycero-3-phosphoethanolamine (n-C18:1) [cytosol]

6. 2-Acyl-sn-glycero-3-phosphoglycerol (n-C12:0) transporter via facilitated diffusion (periplasm)
   2-Acyl-sn-glycero-3-phosphoglycerol (n-C12:0) [periplasm] -> 2-Acyl-sn-glycero-3-phosphoglycerol (n-C12:0) [cytosol]

7. 2-Acyl-sn-glycero-3-phosphoglycerol (n-C14:0) transporter via facilitated diffusion (periplasm)
   2-Acyl-sn-glycero-3-phosphoglycerol (n-C14:0) [periplasm] -> 2-Acyl-sn-glycero-3-phosphoglycerol (n-C14:0) [cytosol]

8. 2-Acyl-sn-glycero-3-phosphoglycerol (n-C14:1) transporter via facilitated diffusion (periplasm)
   2-Acyl-sn-glycero-3-phosphoglycerol (n-C14:1) [periplasm] -> 2-Acyl-sn-glycero-3-phosphoglycerol (n-C14:1) [cytosol]

9. 2-Acyl-sn-glycero-3-phosphoglycerol (n-C16:0) transporter via facilitated diffusion (periplasm)
   2-Acyl-sn-glycero-3-phosphoglycerol (n-C16:0) [periplasm] -> 2-Acyl-sn-glycero-3-phosphoglycerol (n-C16:0) [cytosol]

10. 2-Acyl-sn-glycero-3-phosphoglycerol (n-C16:1) transporter via facilitated diffusion (periplasm)
   2-Acyl-sn-glycero-3-phosphoglycerol (n-C16:1) [periplasm] -> 2-Acyl-sn-glycero-3-phosphoglycerol (n-C16:1) [cytosol]

11. 2-Acyl-sn-glycero-3-phosphoglycerol (n-C18:0) transporter via facilitated diffusion (periplasm)
   2-Acyl-sn-glycero-3-phosphoglycerol (n-C18:0) [periplasm] -> 2-Acyl-sn-glycero-3-phosphoglycerol (n-C18:0) [cytosol]

12. 2-Acyl-sn-glycero-3-phosphoglycerol (n-C18:1) transporter via facilitated diffusion (periplasm)
   2-Acyl-sn-glycero-3-phosphoglycerol (n-C18:1) [periplasm] -> 2-Acyl-sn-glycero-3-phosphoglycerol (n-C18:1) [cytosol]

13. 2-oxobutanoate transport out via proton symport (periplasm)
   2-Oxobutanoate [cytosol] + H+ [cytosol] -> H+ [periplasm] + 2-Oxobutanoate [periplasm]

14. Acetoacetate transport via proton symport  (periplasm)
   Acetoacetate [periplasm] + H+ [periplasm] <-> Acetoacetate [cytosol] + H+ [cytosol]

15. Acetate reversible transport via proton symport (periplasm)
   Acetate [periplasm] + H+ [periplasm] <-> Acetate [cytosol] + H+ [cytosol]
   Genes: WP_019230814.1

16. Adenine transport via proton symport (reversible) (periplasm)
   Adenine [periplasm] + H+ [periplasm] <-> Adenine [cytosol] + H+ [cytosol]

17. D-alanyl-D-alanine (DalaDala) transport via ABC system (periplasm)
   ATP [cytosol] + H2O [cytosol] + D-Alanyl-D-alanine [periplasm] -> ADP [cytosol] + D-Alanyl-D-alanine [cytosol] + H+ [cytosol] + Phosphate [cytosol]

18. Arginine/agmatine antiport (periplasm)
   Agmatine [cytosol] + L-Arginine [periplasm] <-> L-Arginine [cytosol] + Agmatine [periplasm]
   Genes: WP_026071630.1

19. Aspartate transport via proton symport (2 H) (periplasm)
   L-Aspartate [periplasm] + 2 H+ [periplasm] -> L-Aspartate [cytosol] + 2 H+ [cytosol]
   Genes: WP_019230814.1

20. Benzoate transport in via proton symport (periplasm)
   H+ [periplasm] + Benzoate [periplasm] -> H+ [cytosol] + Benzoate [cytosol]
   Genes: WP_019230814.1

21. CO2 transporter via diffusion (periplasm)
   CO2 [periplasm] <-> CO2 [cytosol]
   Genes: none (spontaneous)

22. L-carnitine outward transport (H+ antiport)
   L-Carnitine [periplasm] + H+ [periplasm] <-> L-Carnitine [cytosol] + H+ [cytosol]
   Genes: WP_019231220.1 or WP_019231388.1

23. Crotonobetaine transport via ABC system (periplasm)
   ATP [cytosol] + H2O [cytosol] + Crotonobetaine [periplasm] -> ADP [cytosol] + Crotonobetaine [cytosol] + H+ [cytosol] + Phosphate [cytosol]

24. Cronobetaine outward transport (H+ antiport)
   Crotonobetaine [periplasm] + H+ [periplasm] <-> Crotonobetaine [cytosol] + H+ [cytosol]
   Genes: WP_019231220.1 or WP_019231388.1

25. Enterochelin transport2 via ABC system periplasm
   ATP [cytosol] + Enterochelin [cytosol] + H2O [cytosol] -> ADP [cytosol] + H+ [cytosol] + Phosphate [cytosol] + Enterochelin [periplasm]
   Genes: WP_019231609.1 or WP_026071736.1

26. Fumarate transport via proton symport (2 H) (periplasm)
   Fumarate [periplasm] + 2 H+ [periplasm] -> Fumarate [cytosol] + 2 H+ [cytosol]
   Genes: WP_019230814.1

27. Glycine betaine transport via proton symport (periplasm)
   Glycine betaine [periplasm] + H+ [periplasm] -> Glycine betaine [cytosol] + H+ [cytosol]
   Genes: WP_019231220.1

28. Glycerol-3-phosphate : phosphate antiporter (periplasm)
   Phosphate [cytosol] + Glycerol 3-phosphate [periplasm] -> Glycerol 3-phosphate [cytosol] + Phosphate [periplasm]
   Genes: WP_019231697.1

29. Glycerol transport via channel (periplasm)
   Glycerol [cytosol] <-> Glycerol [periplasm]
   Genes: none (spontaneous)

30. H2O transport via diffusion (periplasm)
   H2O [periplasm] <-> H2O [cytosol]
   Genes: none (spontaneous)

31. L-histidine transport via ABC system (periplasm), EC 3.6.3.21
   ATP [cytosol] + H2O [cytosol] + L-Histidine [periplasm] -> ADP [cytosol] + H+ [cytosol] + L-Histidine [cytosol] + Phosphate [cytosol]

32. KDO(2)-lipid IV A transport via ABC system (periplasm)
   ATP [cytosol] + H2O [cytosol] + KDO(2)-lipid IV(A) [cytosol] -> ADP [cytosol] + H+ [cytosol] + Phosphate [cytosol] + KDO(2)-lipid IV(A) [periplasm]
   Genes: WP_019230832.1 or WP_019231073.1

33. Malate transport via proton symport (2 H) (periplasm)
   2 H+ [periplasm] + L-Malate [periplasm] -> 2 H+ [cytosol] + L-Malate [cytosol]
   Genes: WP_019230814.1

34. L-methionine S-oxide transport via ABC system (periplasm)
   ATP [cytosol] + H2O [cytosol] + L-Methionine Sulfoxide [periplasm] -> ADP [cytosol] + H+ [cytosol] + L-Methionine Sulfoxide [cytosol] + Phosphate [cytosol]

35. Phosphatidate transport via ABC system (n-C18:1, periplasm)
   ATP [cytosol] + H2O [cytosol] + 1,2-dioctadec-11-enoyl-sn-glycerol 3-phosphate [cytosol] -> ADP [cytosol] + H+ [cytosol] + Phosphate [cytosol] + 1,2-dioctadec-11-enoyl-sn-glycerol 3-phosphate [periplasm]
   Genes: WP_019230832.1 or WP_019231073.1

36. Phosphatidylethanolamine transport via ABC system (n-C12:0, periplasm)
   ATP [cytosol] + H2O [cytosol] + Phosphatidylethanolamine (didodecanoyl, n-C12:0) [cytosol] -> ADP [cytosol] + H+ [cytosol] + Phosphate [cytosol] + Phosphatidylethanolamine (didodecanoyl, n-C12:0) [periplasm]
   Genes: WP_019230832.1 or WP_019231073.1 or WP_019231609.1

37. Phosphatidylethanolamine transport via ABC system (n-C14:0, periplasm)
   ATP [cytosol] + H2O [cytosol] + Phosphatidylethanolamine (ditetradecanoyl, n-C14:0) [cytosol] -> ADP [cytosol] + H+ [cytosol] + Phosphate [cytosol] + Phosphatidylethanolamine (ditetradecanoyl, n-C14:0) [periplasm]
   Genes: WP_019230832.1 or WP_019231073.1

38. Phosphatidylethanolamine transport via ABC system (n-C14:1, periplasm)
   ATP [cytosol] + H2O [cytosol] + Phosphatidylethanolamine (ditetradec-7-enoyl, n-C14:1) [cytosol] -> ADP [cytosol] + H+ [cytosol] + Phosphate [cytosol] + Phosphatidylethanolamine (ditetradec-7-enoyl, n-C14:1) [periplasm]
   Genes: WP_019230832.1 or WP_019231073.1

39. Phosphatidylethanolamine transport via ABC system (n-C16:0, periplasm)
   ATP [cytosol] + H2O [cytosol] + Phosphatidylethanolamine (dihexadecanoyl, n-C16:0) [cytosol] -> ADP [cytosol] + H+ [cytosol] + Phosphate [cytosol] + Phosphatidylethanolamine (dihexadecanoyl, n-C16:0) [periplasm]
   Genes: WP_019230832.1 or WP_019231073.1 or WP_019231609.1

40. Phosphatidylethanolamine transport via ABC system (n-C16:1, periplasm)
   ATP [cytosol] + H2O [cytosol] + Phosphatidylethanolamine (dihexadec-9enoyl, n-C16:1) [cytosol] -> ADP [cytosol] + H+ [cytosol] + Phosphate [cytosol] + Phosphatidylethanolamine (dihexadec-9enoyl, n-C16:1) [periplasm]
   Genes: WP_019230832.1 or WP_019231073.1 or WP_019231609.1

41. Phosphatidylethanolamine transport via ABC system (n-C18:0, periplasm)
   ATP [cytosol] + H2O [cytosol] + Phosphatidylethanolamine (dioctadecanoyl, n-C18:0) [cytosol] -> ADP [cytosol] + H+ [cytosol] + Phosphate [cytosol] + Phosphatidylethanolamine (dioctadecanoyl, n-C18:0) [periplasm]
   Genes: WP_019230832.1 or WP_019231073.1 or WP_019231609.1

42. Phosphatidylethanolamine transport via ABC system (n-C18:1, periplasm)
   ATP [cytosol] + H2O [cytosol] + Phosphatidylethanolamine (dioctadec-11-enoyl, n-C18:1) [cytosol] -> ADP [cytosol] + H+ [cytosol] + Phosphate [cytosol] + Phosphatidylethanolamine (dioctadec-11-enoyl, n-C18:1) [periplasm]
   Genes: WP_019230832.1 or WP_019231073.1 or WP_019231609.1

43. Phosphatidylglycerol transport via ABC system (n-C12:0, periplasm)
   ATP [cytosol] + H2O [cytosol] + Phosphatidylglycerol (didodecanoyl, n-C12:0) [cytosol] -> ADP [cytosol] + H+ [cytosol] + Phosphate [cytosol] + Phosphatidylglycerol (didodecanoyl, n-C12:0) [periplasm]
   Genes: WP_019230832.1 or WP_019231073.1

44. Phosphatidylglycerol transport via ABC system (n-C14:0, periplasm)
   ATP [cytosol] + H2O [cytosol] + Phosphatidylglycerol (ditetradecanoyl, n-C14:0) [cytosol] -> ADP [cytosol] + H+ [cytosol] + Phosphate [cytosol] + Phosphatidylglycerol (ditetradecanoyl, n-C14:0) [periplasm]
   Genes: WP_019230832.1 or WP_019231073.1

45. Phosphatidylglycerol transport via ABC system (n-C14:1, periplasm)
   ATP [cytosol] + H2O [cytosol] + Phosphatidylglycerol (ditetradec-7-enoyl, n-C14:1) [cytosol] -> ADP [cytosol] + H+ [cytosol] + Phosphate [cytosol] + Phosphatidylglycerol (ditetradec-7-enoyl, n-C14:1) [periplasm]
   Genes: WP_019230832.1 or WP_019231073.1

46. Phosphatidylglycerol transport via ABC system (n-C16:0, periplasm)
   ATP [cytosol] + H2O [cytosol] + Phosphatidylglycerol (dihexadecanoyl, n-C16:0) [cytosol] -> ADP [cytosol] + H+ [cytosol] + Phosphate [cytosol] + Phosphatidylglycerol (dihexadecanoyl, n-C16:0) [periplasm]
   Genes: WP_019230832.1 or WP_019231073.1

47. Phosphatidylglycerol transport via ABC system (n-C16:1, periplasm)
   ATP [cytosol] + H2O [cytosol] + Phosphatidylglycerol (dihexadec-9-enoyl, n-C16:1) [cytosol] -> ADP [cytosol] + H+ [cytosol] + Phosphate [cytosol] + Phosphatidylglycerol (dihexadec-9-enoyl, n-C16:1) [periplasm]
   Genes: WP_019230832.1 or WP_019231073.1

48. Phosphatidylglycerol transport via ABC system (n-C18:0, periplasm)
   ATP [cytosol] + H2O [cytosol] + Phosphatidylglycerol (dioctadecanoyl, n-C18:0) [cytosol] -> ADP [cytosol] + H+ [cytosol] + Phosphate [cytosol] + Phosphatidylglycerol (dioctadecanoyl, n-C18:0) [periplasm]
   Genes: WP_019230832.1 or WP_019231073.1

49. Phosphatidylglycerol transport via ABC system (n-C18:1, periplasm)
   ATP [cytosol] + H2O [cytosol] + Phosphatidylglycerol (dioctadec-11-enoyl, n-C18:1) [cytosol] -> ADP [cytosol] + H+ [cytosol] + Phosphate [cytosol] + Phosphatidylglycerol (dioctadec-11-enoyl, n-C18:1) [periplasm]
   Genes: WP_019230832.1 or WP_019231073.1

50. Phosphatidylglycerophosphate transport via ABC system (n-C12:0, periplasm)
   ATP [cytosol] + H2O [cytosol] + Phosphatidylglycerophosphate (didodecanoyl, n-C12:0) [cytosol] -> ADP [cytosol] + H+ [cytosol] + Phosphate [cytosol] + Phosphatidylglycerophosphate (didodecanoyl, n-C12:0) [periplasm]
   Genes: WP_019230832.1 or WP_019231073.1 or WP_019231609.1

51. Phosphatidylglycerophosphate transport via ABC system (n-C14:0, periplasm)
   ATP [cytosol] + H2O [cytosol] + Phosphatidylglycerophosphate (ditetradecanoyl, n-C14:0) [cytosol] -> ADP [cytosol] + H+ [cytosol] + Phosphate [cytosol] + Phosphatidylglycerophosphate (ditetradecanoyl, n-C14:0) [periplasm]
   Genes: WP_019230832.1 or WP_019231073.1

52. Phosphatidylglycerophosphate transport via ABC system (n-C14:1, periplasm)
   ATP [cytosol] + H2O [cytosol] + Phosphatidylglycerophosphate (ditetradec-7-enoyl, n-C14:1) [cytosol] -> ADP [cytosol] + H+ [cytosol] + Phosphate [cytosol] + Phosphatidylglycerophosphate (ditetradec-7-enoyl, n-C14:1) [periplasm]
   Genes: WP_019230832.1 or WP_019231073.1

53. Phosphatidylglycerophosphate transport via ABC system (n-C16:0, periplasm)
   ATP [cytosol] + H2O [cytosol] + Phosphatidylglycerophosphate (dihexadecanoyl, n-C16:0) [cytosol] -> ADP [cytosol] + H+ [cytosol] + Phosphate [cytosol] + Phosphatidylglycerophosphate (dihexadecanoyl, n-C16:0) [periplasm]
   Genes: WP_019230832.1 or WP_019231073.1 or WP_019231609.1

54. Phosphatidylglycerophosphate transport via ABC system (n-C16:1, periplasm)
   ATP [cytosol] + H2O [cytosol] + Phosphatidylglycerophosphate (dihexadec-9-enoyl, n-C16:1) [cytosol] -> ADP [cytosol] + H+ [cytosol] + Phosphate [cytosol] + Phosphatidylglycerophosphate (dihexadec-9-enoyl, n-C16:1) [periplasm]
   Genes: WP_019230832.1 or WP_019231073.1 or WP_019231609.1

55. Phosphatidylglycerophosphate transport via ABC system (n-C18:0, periplasm)
   ATP [cytosol] + H2O [cytosol] + Phosphatidylglycerophosphate (dioctadecanoyl, n-C18:0) [cytosol] -> ADP [cytosol] + H+ [cytosol] + Phosphate [cytosol] + Phosphatidylglycerophosphate (dioctadecanoyl, n-C18:0) [periplasm]
   Genes: WP_019230832.1 or WP_019231073.1 or WP_019231609.1

56. Phosphatidylglycerophosphate transport via ABC system (n-C18:1, periplasm)
   ATP [cytosol] + H2O [cytosol] + Phosphatidylglycerophosphate (dioctadec-11-enoyl, n-C18:1) [cytosol] -> ADP [cytosol] + H+ [cytosol] + Phosphate [cytosol] + Phosphatidylglycerophosphate (dioctadec-11-enoyl, n-C18:1) [periplasm]
   Genes: WP_019230832.1 or WP_019231073.1 or WP_019231609.1

57. L-proline reversible transport via proton symport (periplasm)
   H+ [periplasm] + L-Proline [periplasm] <-> H+ [cytosol] + L-Proline [cytosol]
   Genes: WP_019231220.1 or WP_019231388.1

58. Na+/Proline-L symporter (periplasm)
   Sodium [periplasm] + L-Proline [periplasm] -> Sodium [cytosol] + L-Proline [cytosol]
   Genes: WP_019231498.1

59. Pyridoxamine import
   Pyridoxamine [periplasm] -> Pyridoxamine [cytosol]

60. Salmochelin S4 transport via ABC system periplasm
   ATP [cytosol] + H2O [cytosol] + Salmochelin-S4 [cytosol] -> ADP [cytosol] + H+ [cytosol] + Phosphate [cytosol] + Salmochelin-S4 [periplasm]
   Genes: WP_019231609.1 or WP_026071736.1

61. L-serine via sodium symport (periplasm)
   Sodium [periplasm] + L-Serine [periplasm] -> Sodium [cytosol] + L-Serine [cytosol]

62. Succinate transport via proton symport (2 H) (periplasm)
   2 H+ [periplasm] + Succinate [periplasm] -> 2 H+ [cytosol] + Succinate [cytosol]
   Genes: WP_019230814.1

63. D-carnitine outward transport (H+ antiport)
   D-Carnitine [periplasm] + H+ [periplasm] <-> D-Carnitine [cytosol] + H+ [cytosol]
   Genes: WP_019231220.1 or WP_019231388.1

64. L-carnitine/D-carnitine antiporter (periplasm)
   D-Carnitine [cytosol] + L-Carnitine [periplasm] -> L-Carnitine [cytosol] + D-Carnitine [periplasm]

65. Glutathione export via ABC system (cytoplasm to periplasm)
   ATP [cytosol] + Reduced glutathione [cytosol] + H2O [cytosol] -> ADP [cytosol] + H+ [cytosol] + Phosphate [cytosol] + Reduced glutathione [periplasm]
   Genes: WP_026071736.1

66. Reduced glutathione via ABC system (periplasm)
   ATP [cytosol] + H2O [cytosol] + Reduced glutathione [periplasm] -> ADP [cytosol] + Reduced glutathione [cytosol] + H+ [cytosol] + Phosphate [cytosol]

Genes: WP_019230814.1, WP_026071630.1, WP_019231220.1, WP_019231388.1, WP_019231609.1, WP_026071736.1, WP_019231697.1, WP_019230832.1, WP_019231073.1, WP_019231498.1

Subsystem: Transport, Inner Membrane